A KEGG organism pathway
Organism: Microchaete diplosiphon (Prokaryotes > Bacteria > Cyanobacteriota > Microchaete)
The steps and any description are KEGG's general ones. This genome's genes are matched to them by orthology.
Only part of this genome's gene assignments is listed here.

[Reactions]
  Phosphatidate => CDP-diacylglycerol. CTP + Phosphatidate <=> Diphosphate + CDP-diacylglycerol (R01799, EC 2.7.7.41). Catalysed by phosphatidate cytidylyltransferase: NIES3275_37290.
  1,2-Diacyl-sn-glycerol => Phosphatidate. ATP + 1,2-Diacyl-sn-glycerol <=> ADP + Phosphatidate (R02240, EC 2.7.1.107). Catalysed by diacylglycerol kinase (ATP): NIES3275_25420.
  sn-Glycero-3-phosphocholine => sn-Glycerol 3-phosphate + Choline. sn-Glycero-3-phosphocholine + H2O <=> Choline + sn-Glycerol 3-phosphate (R01030, EC 3.1.4.46). Catalysed by glycerophosphoryl diester phosphodiesterase: NIES3275_19930, NIES3275_60970.
  sn-Glycerol 3-phosphate <=> Glycerone phosphate. sn-Glycerol 3-phosphate + NAD+ <=> Glycerone phosphate + NADH + H+ (R00842, EC 1.1.1.94). Catalysed by glycerol-3-phosphate dehydrogenase (NAD(P)+): NIES3275_20390.
  1-Acyl-sn-glycerol 3-phosphate => Phosphatidate. Phosphatidate + CoA <=> 1-Acyl-sn-glycerol 3-phosphate + Acyl-CoA (R02241, EC 2.3.1.51). Catalysed by 1-acyl-sn-glycerol-3-phosphate acyltransferase: NIES3275_60130.
  sn-Glycerol 3-phosphate <=> Glycerone phosphate. sn-Glycerol 3-phosphate + NADP+ <=> Glycerone phosphate + NADPH + H+ (R00844, EC 1.1.1.94). Catalysed by glycerol-3-phosphate dehydrogenase (NAD(P)+): NIES3275_20390.
  sn-Glycerol 3-phosphate => 1-Acyl-sn-glycerol 3-phosphate. Acyl phosphate + sn-Glycerol 3-phosphate <=> 1-Acyl-sn-glycerol 3-phosphate + Orthophosphate (R12241, EC 2.3.1.275). Catalysed by acyl phosphate:glycerol-3-phosphate acyltransferase: NIES3275_62390.
  sn-Glycero-3-phosphoethanolamine => Ethanolamine + sn-Glycerol 3-phosphate. sn-Glycero-3-phosphoethanolamine + H2O <=> Ethanolamine + sn-Glycerol 3-phosphate (R01470, EC 3.1.4.46). Catalysed by glycerophosphoryl diester phosphodiesterase: NIES3275_19930, NIES3275_60970.
  CDP-diacylglycerol => Phosphatidylglycerophosphate. CDP-diacylglycerol + sn-Glycerol 3-phosphate <=> CMP + Phosphatidylglycerophosphate (R01801, EC 2.7.8.5). Catalysed by CDP-diacylglycerol---glycerol-3-phosphate 3-phosphatidyltransferase: NIES3275_06180.

This pathway is Glycerophospholipid metabolism - Microchaete diplosiphon.
KEGG pathway mdp00564
Class: Metabolism > Lipid metabolism
